Clusters of the STRING functional association network
Organism: Mesocricetus auratus

Heterotrimeric G-protein complex, and Amine ligand-binding receptors: Gng8, Gnai1, Gnat2, Htr5a, Gngt1, Adora2b, Rho, Drd4, Htr4, Htr1f, Htr1b, Gnat3, Gnai3, Htr7, Drd5, Cnr2, Gnb3, Gng7, Drd3, Gng13, Tmigd3, Gnb2, Rgs9, Ptger3, Drd2, Gng4, Htr5b, Drd1, Gnb4, Gnal, Ptger1, ENSMAUP00000012091, Gng3, Gnai2, Ptger2, Lpar1, LOC101834284, Cnr1, Ptger4, Adora3, Pdc, F2rl3, Adora2a, Gng12, Htr1d, Adcy9, Adrb2, ENSMAUP00000019393, Adora1, Gm4356, Gnas, Gngt2, ENSMAUP00000021947, Adrb3, Gng11, Gng2, Gnat1, LOC110341725
Heterotrimeric G-protein complex, and Amine ligand-binding receptors: Gng8, Gnai1, Gnat2, Htr5a, Gngt1, Rho, Drd4, Htr4, Htr1f, Htr1b, Gnat3, Gnai3, Htr7, Drd5, Cnr2, Gnb3, Gng7, Drd3, Gng13, Gnb2, Rgs9, Ptger3, Drd2, Gng4, Htr5b, Drd1, Gnb4, Gnal, Ptger1, ENSMAUP00000012091, Gng3, Ptger2, Lpar1, LOC101834284, Cnr1, Ptger4, Pdc, Gng12, Htr1d, Adcy9, Adrb2, ENSMAUP00000019393, Gm4356, Gnas, Gngt2, ENSMAUP00000021947, Adrb3, Gng11, Gng2, Gnat1, LOC110341725
Mixed, incl. ADP signalling through P2Y purinoceptor 12, and Adenylate cyclase-inhibiting serotonin receptor signaling pathway: Gng8, Gnai1, Gnat2, Htr5a, Gngt1, Rho, Drd4, Htr1f, Htr1b, Gnat3, Gnai3, Cnr2, Gnb3, Gng7, Drd3, Gng13, Gnb2, Rgs9, Ptger3, Drd2, Gng4, Htr5b, Gnb4, Ptger1, ENSMAUP00000012091, Gng3, Ptger2, Lpar1, Cnr1, Ptger4, Pdc, Gng12, Htr1d, Gm4356, Gnas, Gngt2, Gng11, Gng2, Gnat1
ADP signalling through P2Y purinoceptor 12, and Dopamine neurotransmitter receptor activity, coupled via Gi/Go: Gnai1, Gnat2, Gngt1, Rho, Drd4, Htr1f, Htr1b, Gnat3, Gnai3, Cnr2, Gnb3, Gng7, Drd3, Gng13, Gnb2, Rgs9, Drd2, Gng4, Gnb4, ENSMAUP00000012091, Gng3, Lpar1, Cnr1, Pdc, Gng12, Htr1d, Gm4356, Gngt2, Gng11, Gng2, Gnat1
ADP signalling through P2Y purinoceptor 12, and Dopamine neurotransmitter receptor activity, coupled via Gi/Go: Gnai1, Drd4, Htr1f, Htr1b, Gnat3, Gnai3, Cnr2, Gnb3, Gng7, Drd3, Gng13, Gnb2, Drd2, Gng4, ENSMAUP00000012091, Gng3, Lpar1, Cnr1, Gng12, Htr1d, Gm4356, Gngt2, Gng2
ADP signalling through P2Y purinoceptor 12, and Dopamine neurotransmitter receptor activity, coupled via Gi/Go: Gnai1, Drd4, Htr1f, Gnat3, Gnb3, Gng7, Drd3, Gng13, Gnb2, Drd2, Gng4, ENSMAUP00000012091, Gng3, Cnr1, Gng12, Gngt2, Gng2
G-protein, gamma subunit, and Guanine nucleotide-binding protein, beta subunit: Htr1f, Gng7, Gnb2, Gng3, Gng12
Negative regulation of dopamine secretion, and G beta:gamma signalling through BTK: Gnai1, Drd2, ENSMAUP00000012091, Cnr1, Gng2
Mixed, incl. Dual specificity phosphatase, catalytic domain, and MAP kinase activity: Ptprr, Dusp6, Cdc14b, Stk38l, Map2k7, Dusp2, Mapkapk2, Mapk8ip1, Mapk8, ENSMAUP00000005106, Map3k1, Plk2, Dusp16, Map3k19, Cdc14a, Mapk8ip2, Mapk8ip3, Dusp23, Ptprq, LOC106021788, Vrk3, Map2k5, Styx, ENSMAUP00000016945, Mapk14, Dusp10, Dusp26, Mapk10, Ptpn5, Mapk1, Mapk13, Mapk9, Dusp19, LOC101837855, Dusp4, Nrde2, Dusp8, ENSMAUP00000021256, Mob2, Ptpn7, Stk38, Map3k2, Myocd, Lrrc56, Dusp3, Map2k3, Dusp7, Dusp9, Map2k6, Map2k4, Tbc1d2, Map3k3, Mapk12, Sost
Mixed, incl. MAP kinase phosphatase activity, and MAP kinase activity: Ptprr, Dusp6, Map2k7, Dusp2, Mapkapk2, Mapk8ip1, Mapk8, Map3k1, Dusp16, Mapk8ip2, Mapk8ip3, Ptprq, LOC106021788, Vrk3, Map2k5, Mapk14, Dusp10, Dusp26, Mapk10, Ptpn5, Mapk1, Mapk13, Mapk9, LOC101837855, Dusp4, Dusp8, ENSMAUP00000021256, Ptpn7, Map3k2, Dusp3, Map2k3, Dusp7, Dusp9, Map2k6, Map2k4, Map3k3, Mapk12, Sost
Mixed, incl. Rhodopsin mediated signaling pathway, and Dark adaptation: Gnat2, Gngt1, Rho, Rgs9, Gnb4, Gnat1
Mixed, incl. Mitogen-activated protein (MAP) kinase phosphatase, and MAP kinase activity: Dusp6, Map2k7, Dusp2, Mapkapk2, Mapk8ip1, Mapk8, Map3k1, Dusp16, Mapk8ip2, Mapk8ip3, LOC106021788, Map2k5, Mapk14, Dusp10, Mapk10, Mapk1, Mapk13, Mapk9, LOC101837855, Dusp4, Dusp8, ENSMAUP00000021256, Map3k2, Map2k3, Dusp7, Dusp9, Map2k6, Map2k4, Map3k3, Mapk12
Prostaglandin E receptor activity, and G-protein alpha subunit, group S: Gng8, Ptger1, Ptger2, Ptger4, Gnas
Adenylate cyclase-activating dopamine receptor signaling pathway, and Beta-adrenergic receptor activity: Htr4, Drd5, Drd1, Gnal, LOC101834284, Adcy9, Adrb2, ENSMAUP00000019393, Adrb3, LOC110341725
Mixed, incl. MAP kinase activity, and Mitogen-activated protein (MAP) kinase phosphatase: Dusp6, Map2k7, Mapkapk2, Mapk8ip1, Mapk8, Map3k1, Dusp16, Mapk8ip2, Mapk8ip3, Mapk14, Dusp10, Mapk10, Mapk1, Mapk13, Mapk9, LOC101837855, Dusp8, ENSMAUP00000021256, Map2k3, Dusp7, Dusp9, Map2k6, Map2k4, Mapk12
Beta-adrenergic receptor activity, and Mu-type opioid receptor binding: Adcy9, Adrb2, ENSMAUP00000019393, Adrb3, LOC110341725
Adenosine P1 receptors, and Negative regulation of protein tyrosine phosphatase activity: Adora2b, Tmigd3, Gnai2, Adora3, F2rl3, Adora2a, Adora1
Cellular response to sorbitol, and Mitogen-activated protein (MAP) kinase phosphatase: Dusp6, Mapkapk2, Dusp16, Mapk14, Dusp10, Mapk1, Mapk13, Dusp8, Map2k3, Map2k6, Mapk12
Mixed, incl. Acetylcholine regulates insulin secretion, and Muscarinic acetylcholine receptors: Gna11, Plcb2, Lpar6, Chrm3, Hrh1, Gna14, Gnaq, Plcb4, Itpr2, Chrm1, Ptgfr, Plcb1, Gna15, LOC101840244, Lpar2, Chrm5
Cellular response to sorbitol, and Mitogen-activated protein (MAP) kinase p38-like: Mapkapk2, Mapk14, Mapk13, Map2k3, Map2k6, Mapk12
Muscarinic acetylcholine receptors, and G-protein alpha subunit, group Q: Gna11, Chrm3, Hrh1, Gnaq, Chrm1, Chrm5
PLC-beta, PH domain, and G-protein alpha subunit, group Q: Plcb2, Gna14, Plcb4, Itpr2, Plcb1, Gna15
Alpha-adrenergic receptor activity: Adra1d, Adra2a, Adra1b, Adra1a, Caly
Sphingosine 1-phosphate receptor: S1pr5, S1pr1, Gna12, S1pr3, S1pr2
Trace-amine receptor activity: Taar6, Taar1, Taar5, Taar3, Taar2
Orexin and neuropeptides FF and QRFP bind to their respective receptors, and Opsins: Opn1sw, Rgr, Qrfp, Npffr1, Hcrt, Hcrtr2, Sag, Opn3, Rcvrn, Hcrtr1, Opn4, ENSMAUP00000014138, Opn5, Rrh, Qrfpr, Ppef1, Opn1mw, Olfr420, Npffr2, Grk1, Grk4
Orexin and neuropeptides FF and QRFP bind to their respective receptors, and Rhodopsin kinase activity: Qrfp, Npffr1, Hcrt, Hcrtr2, Sag, Rcvrn, Hcrtr1, ENSMAUP00000014138, Qrfpr, Olfr420, Npffr2, Grk1, Grk4
Orexin and neuropeptides FF and QRFP bind to their respective receptors: Qrfp, Npffr1, Hcrt, Hcrtr2, Hcrtr1, Qrfpr, Npffr2
Mixed, incl. Rhodopsin kinase activity, and Arrestin: Sag, Rcvrn, ENSMAUP00000014138, Olfr420, Grk1, Grk4
Opsins: Opn1sw, Rgr, Opn3, Opn5, Opn1mw
Peptide ligand-binding receptors: Avpr1b, Agtr2, Avpr2, Bdkrb2, Nmur2, ENSMAUP00000002657, Qrfprl, Nps, Kng1, Klkb1, Nmu, Edn2, Trhr, Gpr150, F11, Agtr1, Nmur1, Nts, Gpr139, Nmb, Ednrb, Edn1, Gast, LOC101843134, Ntsr2, Ednra, Cck, Cckbr, Ntsr1, Edn3, Trhr2, Agt, Aadac, Npsr1, Brs3, Grpr, Oxtr, Cckar, Nmbr, Arrb1
Mixed, incl. Regulation of systemic arterial blood pressure by hormone, and Neuropeptide receptor activity: Avpr1b, Agtr2, Avpr2, Bdkrb2, Nmur2, ENSMAUP00000002657, Nps, Kng1, Klkb1, Nmu, Edn2, Gpr150, F11, Agtr1, Nmur1, Nts, Nmb, Ednrb, Edn1, Gast, Ntsr2, Ednra, Cck, Cckbr, Ntsr1, Edn3, Agt, Aadac, Npsr1, Brs3, Grpr, Oxtr, Cckar, Nmbr, Arrb1
Mixed, incl. Regulation of systemic arterial blood pressure by hormone, and Bombesin receptor-like: Avpr1b, Agtr2, Avpr2, Nmur2, ENSMAUP00000002657, Nps, Nmu, Edn2, Gpr150, Agtr1, Nmur1, Nts, Nmb, Ednrb, Edn1, Gast, Ntsr2, Ednra, Cck, Cckbr, Ntsr1, Edn3, Agt, Npsr1, Brs3, Grpr, Oxtr, Cckar, Nmbr, Arrb1
Mixed, incl. Negative regulation of eating behavior, and Neuromedin U binding: Nmur2, ENSMAUP00000002657, Nps, Nmu, Nmur1, Nts, Gast, Ntsr2, Cck, Cckbr, Ntsr1, Npsr1, Cckar
Mixed, incl. Neuromedin U binding, and Neurotensin receptor: Nmur2, ENSMAUP00000002657, Nmu, Nmur1, Nts, Ntsr2, Ntsr1
Vein smooth muscle contraction, and Maintenance of blood vessel diameter homeostasis by renin-angiotensin: Agtr2, Edn2, Gpr150, Agtr1, Ednrb, Edn1, Ednra, Edn3, Agt, Oxtr
Vein smooth muscle contraction: Edn2, Ednrb, Edn1, Ednra, Edn3
Apple domain, and Intrinsic apoptotic signaling pathway in response to osmotic stress: Bdkrb2, Kng1, Klkb1, F11, Aadac
Thyrotropin-releasing hormone receptor, and Histamine metabolic process: Qrfprl, Trhr, Gpr139, LOC101843134, Trhr2
Neuropeptide binding, and Neuropeptide: Npy2r, Nceh1, Sstr2, Oprk1, Sstr1, Aadacl2fm1, Pnoc, Galr2, Sstr5, Spx, Sstr4, Npw, Galr1, Npb, Pdyn, Nln, Oprd1, Gpr37, Pmch, Sstr3, Npy5r, Npbwr1, Npy1r, Gpr37l1, Galp, Npy4r2, Oprm1, Penk, Sst, Cort, Gal, Npy6r, Npy, Galr3, Oprl1, Pyy, Mchr1
